Organism: Galdieria sulphuraria
Source: MapMan bin assignment (Mercator4 X4, Ensembl Plants 39)

Genes assigned to this bin (1):
- Gasu_28820 (thioredoxin 1)

MapMan bin: Redox homeostasis > chloroplast redox homeostasis > X-type thioredoxin
Identifier: 10.5.6
Parent bin: Redox homeostasis > chloroplast redox homeostasis
